MapMan bin: Cell cycle organisation > mitosis and meiosis > chromosome segregation > centromere assembly and maintenance > histone H3 variant (CENH3)
Species: Zostera marina
Database: MapMan bin assignment (PLAZA 5.0)
Identifier: 13.3.2.2.3
Parent bin: Cell cycle organisation > mitosis and meiosis > chromosome segregation > centromere assembly and maintenance

Genes assigned to this bin (1):
- Zosma04g04290
